Pathway: Flagellar assembly - Bradyrhizobium sediminis
KEGG pathway bsei02040
Organism: Bradyrhizobium sediminis (Prokaryotes > Bacteria > Alphaproteobacteria > Bradyrhizobium)
Projected from a reference pathway through KEGG orthologs, so not all of it need apply to this organism.
Only part of this genome's gene assignments is listed here.
Class: Cellular Processes > Cell motility

Genes
- flgA (KMZ68_18305): flagellar basal body P-ring formation protein FlgA [K02386]
- flgB (KMZ68_18235): flagellar basal-body rod protein FlgB [K02387]
- flgC (KMZ68_18230): flagellar basal-body rod protein FlgC [K02388]
- KMZ68_18440: flagellar hook-basal body complex protein [K02390]
- flgF (KMZ68_18295): flagellar basal-body rod protein FlgF [K02391]
- flgG (KMZ68_18300): flagellar basal-body rod protein FlgG [K02392]
- flgJ (KMZ68_18385): peptidoglycan hydrolase FlgJ [K02395]
- flgK (KMZ68_18435): flagellar hook-associated protein 1 [K02396]
- flhA (KMZ68_06120): flagellar biosynthesis protein FlhA [K02400]
- flhB (KMZ68_18210): flagellar biosynthesis protein FlhB [K02401]
- fliE (KMZ68_18225): flagellar hook-basal body complex protein FliE [K02408]
- fliF (KMZ68_07060): flagellar M-ring protein FliF [K02409]
- fliG (KMZ68_07055): flagellar motor switch protein FliG [K02410]
- fliH (KMZ68_07050): flagellar assembly protein FliH [K02411]
- fliI (KMZ68_06065): flagellum-specific ATP synthase [K02412; EC 7.4.2.8]
- fliJ (KMZ68_06070): flagellar protein FliJ [K02413]
- fliL (KMZ68_18290): flagellar protein FliL [K02415]
- fliM (KMZ68_18285): flagellar motor switch protein FliM [K02416]
- fliN (KMZ68_07045): flagellar motor switch protein FliN [K02417]
- fliN (KMZ68_16200): flagellar motor switch protein FliN [K02417]
- fliP (KMZ68_18245): flagellar biosynthesis protein FliP [K02419]
- fliQ (KMZ68_18220): flagellar biosynthesis protein FliQ [K02420]
- fliR (KMZ68_18215): flagellar biosynthesis protein FliR [K02421]
- rpoD (KMZ68_05610): RNA polymerase primary sigma factor [K03086]
- rpoN (KMZ68_00525): RNA polymerase sigma-54 factor [K03092]
